A KEGG organism pathway
Organism: Dietzia cinnamea (Prokaryotes > Bacteria > Actinomycetota > Dietzia)
Genes are placed on KEGG's reference pathway by orthology. The organism may not use every step.
Only part of this genome's gene assignments is listed here.

## Reaction sequence 1
1) 3-Phospho-D-glycerate => 3-Phosphonooxypyruvate. 3-Phospho-D-glycerate + NAD+ <=> 3-Phosphonooxypyruvate + NADH + H+ (R01513, EC 1.1.1.95). Catalysed by D-3-phosphoglycerate dehydrogenase / 2-oxoglutarate reductase: serA (VYL96_09260).
2) 3-Phosphonooxypyruvate => O-Phospho-L-serine. O-Phospho-L-serine + 2-Oxoglutarate <=> 3-Phosphonooxypyruvate + L-Glutamate (R04173, EC 2.6.1.52). Catalysed by phosphoserine aminotransferase: serC (VYL96_04175).
3) O-Phospho-L-serine => L-Serine. O-Phospho-L-serine + H2O <=> L-Serine + Orthophosphate (R00582, EC 3.1.3.3). Catalysed by phosphoserine phosphatase: serB (VYL96_05145).

## Reaction sequence 2 (genes listed for only part of it)
1) 5-Amino-6-(1-D-ribitylamino)uracil => 5-Amino-5-(4-hydroxybenzyl)-6-(D-ribitylimino)-5,6-dihydrouracil. Reaction R12161.
2) 5-Amino-5-(4-hydroxybenzyl)-6-(D-ribitylimino)-5,6-dihydrouracil => 7,8-Didemethyl-8-hydroxy-5-deazariboflavin. Reaction R12162.
3) New starting compound: (2S)-2-Phospholactate => (2S)-Lactyl-2-diphospho-5'-guanosine. (2S)-2-Phospholactate + GTP <=> (2S)-Lactyl-2-diphospho-5'-guanosine + Diphosphate (R09397, EC 2.7.7.68). Catalysed by 2-phospho-L-lactate/phosphoenolpyruvate guanylyltransferase: cofC (VYL96_09150).
4) (2S)-Lactyl-2-diphospho-5'-guanosine + 7,8-Didemethyl-8-hydroxy-5-deazariboflavin => Coenzyme F420-0. 7,8-Didemethyl-8-hydroxy-5-deazariboflavin + (2S)-Lactyl-2-diphospho-5'-guanosine <=> Coenzyme F420-0 + GMP (R09398, EC 2.7.8.28). Catalysed by LPPG:FO 2-phospho-L-lactate transferase: cofD (VYL96_04755).
5) Coenzyme F420-0 => Coenzyme F420-1. Coenzyme F420-0 + GTP + L-Glutamate <=> Coenzyme F420-1 + GDP + Orthophosphate (R09399, EC 6.3.2.31). Catalysed by dehydro coenzyme F420 reductase / coenzyme F420-0:L-glutamate ligase / coenzyme F420-1:gamma-L-glutamate ligase: VYL96_04750.
6) Coenzyme F420-1 => Coenzyme F420. Coenzyme F420-1 + GTP + L-Glutamate <=> Coenzyme F420 + GDP + Orthophosphate (R09400, EC 6.3.2.34). Catalysed by dehydro coenzyme F420 reductase / coenzyme F420-0:L-glutamate ligase / coenzyme F420-1:gamma-L-glutamate ligase: VYL96_04750.

## Further reactions
  Glycine => L-Serine. 5,10-Methylenetetrahydrofolate + Glycine + H2O <=> Tetrahydrofolate + L-Serine (R00945, EC 2.1.2.1). Catalysed by glycine hydroxymethyltransferase: glyA (VYL96_10300).
  2-Phospho-D-glycerate <=> Phosphoenolpyruvate. 2-Phospho-D-glycerate <=> Phosphoenolpyruvate + H2O (R00658, EC 4.2.1.11). Catalysed by enolase 1/2/3: eno (VYL96_10635).
  Phosphoenolpyruvate => Oxaloacetate. Orthophosphate + Oxaloacetate <=> H2O + Phosphoenolpyruvate + CO2 (R00345, EC 4.1.1.31). Catalysed by phosphoenolpyruvate carboxylase: ppc (VYL96_00760).
  Acetyl phosphate <=> Acetyl-CoA. Acetyl-CoA + Orthophosphate <=> CoA + Acetyl phosphate (R00230, EC 2.3.1.8). Catalysed by phosphate acetyltransferase: pta (VYL96_13775).
  Glycerone phosphate <=> D-Fructose 1,6-bisphosphate. D-Fructose 1,6-bisphosphate <=> Glycerone phosphate + D-Glyceraldehyde 3-phosphate (R01068, EC 4.1.2.13). Catalysed by fructose-bisphosphate aldolase, class II: fbaA (VYL96_13950).
  D-Fructose 1,6-bisphosphate => D-Fructose 6-phosphate. D-Fructose 1,6-bisphosphate + H2O <=> D-Fructose 6-phosphate + Orthophosphate (R00762, EC 3.1.3.11). Catalysed by fructose-1,6-bisphosphatase II: glpX (VYL96_10200).
  L-Serine => 5,10-Methylenetetrahydromethanopterin. L-Serine + 5,6,7,8-Tetrahydromethanopterin <=> 5,10-Methylenetetrahydromethanopterin + Glycine + H2O (R09099, EC 2.1.2.1). Catalysed by glycine hydroxymethyltransferase: glyA.
  Phosphoenolpyruvate => Enolpyruvoyl-2-diphospho-5'-guanosine. Phosphoenolpyruvate + GTP <=> Enolpyruvoyl-2-diphospho-5'-guanosine + Diphosphate (R12646, EC 2.7.7.105). Catalysed by 2-phospho-L-lactate/phosphoenolpyruvate guanylyltransferase: cofC.
  Enolpyruvoyl-2-diphospho-5'-guanosine + 7,8-Didemethyl-8-hydroxy-5-deazariboflavin => Dehydro coenzyme F420-0. Enolpyruvoyl-2-diphospho-5'-guanosine + 7,8-Didemethyl-8-hydroxy-5-deazariboflavin <=> GMP + Dehydro coenzyme F420-0 (R12648, EC 2.7.8.28). Catalysed by LPPG:FO 2-phospho-L-lactate transferase: cofD.
  Dehydro coenzyme F420-0 => Coenzyme F420-0. Coenzyme F420-0 + FMN <=> Dehydro coenzyme F420-0 + Reduced FMN (R12720, EC 1.3.8.17). Catalysed by dehydro coenzyme F420 reductase / coenzyme F420-0:L-glutamate ligase / coenzyme F420-1:gamma-L-glutamate ligase: VYL96_04750.
  Formate => CO2. Formate + NAD+ <=> H+ + CO2 + NADH (R00519, EC 1.17.1.9). Catalysed by formate dehydrogenase major subunit: fdh (VYL96_16285).

The pathway described above: Methane metabolism - Dietzia cinnamea
KEGG pathway dcd00680
Class: Metabolism > Energy metabolism

Methane is metabolized principally by methanotrophs and methanogens in the global carbon cycle. Methanotrophs consume methane as the only source of carbon, while methanogens produce methane as a metabolic byproduct. Methylotrophs, which are microorganisms that can obtain energy for growth by oxidizing one-carbon compounds, such as methanol and methane, are situated between methanotrophs and methanogens. Methanogens can obtain energy for growth by converting a limited number of substrates to methane under anaerobic conditions. Three types of methanogenic pathways are known: CO2 to methane, methanol to methane, and acetate to methane. Methanogens use 2-mercaptoethanesulfonate (CoM; coenzyme M) as the terminal methyl carrier in methanogenesis and have four enzymes for CoM biosynthesis. Coenzyme B-Coenzyme M heterodisulfide reductase (Hdr), requiring for the final reaction steps of methanogenic pathway, is divided into two types: cytoplasmic HdrABC in most methanogens and membrane-bound HdrED in Methanosarcina species. In methanotrophs and methyltrophs methane is oxidized to form formaldehyde, which is at the diverging point for further oxidation to CO2 for energy source and assimilation for biosynthesis. There are three pathways that convert formaldehyde to C2 or C3 compounds: serine pathway, ribulose monophosphate pathway, and xylulose monophosphate pathway. The first two pathways are found in prokaryotes and the third is found in yeast. As a special case of methylotrophs, various amines can be used as carbon sources in trimethylamine metabolism.

## Modules complete in this genome
  Serine biosynthesis, glycerate-3P => serine (M00020)
